Coenzyme metabolism > S-adenosyl methionine (SAM) cycle
Ananas comosus, MapMan bin assignment (PLAZA 5.0)

Identifier: 7.3
Parent bin: Coenzyme metabolism
Child terms with annotated genes: Coenzyme metabolism > S-adenosyl methionine (SAM) cycle > S-adenosyl methionine synthetase (4); Coenzyme metabolism > S-adenosyl methionine (SAM) cycle > S-adenosyl homocysteine hydrolase (2)

Coenzyme metabolism > S-adenosyl methionine (SAM) cycle > S-adenosyl methionine synthetase (4):
- Aco007333
- Aco023517
- LOC109709474 (S-adenosylmethionine synthase-like)
- LOC109719343 (S-adenosylmethionine synthase 5)

Coenzyme metabolism > S-adenosyl methionine (SAM) cycle > S-adenosyl homocysteine hydrolase (2):
- Aco022207
- LOC109726556 (adenosylhomocysteinase-like)
